Chorismate biosynthesis in Occultella aeris

Class: Metabolic intermediate biosynthesis. Proteins placed by automatic annotation (unreviewed entries).

Sub-pathway: chorismate from D-erythrose 4-phosphate and phosphoenolpyruvate
Step 1 of 7: 3-deoxy-7-phosphoheptulonate synthase (EC 2.5.1.54). Genes: aroG (HALOF300_01559, A0A7M4DHG2), aroH (HALOF300_05083, A0A7M4DSD5)
  D-erythrose 4-phosphate + phosphoenolpyruvate + H2O = 7-phospho-2-dehydro-3-deoxy-D-arabino-heptonate + phosphate [RHEA:14717]
Step 2 of 7: 3-dehydroquinate synthase (EC 4.2.3.4). Genes: aroB (HALOF300_05269, A0A7M4DSW7)
  7-phospho-2-dehydro-3-deoxy-D-arabino-heptonate = 3-dehydroquinate + phosphate [RHEA:21968]
Step 3 of 7: 3-dehydroquinate dehydratase (EC 4.2.1.10). Genes: aroQ (HALOF300_05270, A0A7M4DSW8)
  3-dehydroquinate = 3-dehydroshikimate + H2O [RHEA:21096]
Step 5 of 7: shikimate kinase (EC 2.7.1.71). Genes: aroK (HALOF300_05268, A0A7M4DSW6)
  shikimate + ATP = 3-phosphoshikimate + ADP + H(+) [RHEA:13121]
Step 6 of 7: 3-phosphoshikimate 1-carboxyvinyltransferase (EC 2.5.1.19). Genes: aroA (HALOF300_02896, A0A7M4DL80)
  3-phosphoshikimate + phosphoenolpyruvate = 5-O-(1-carboxyvinyl)-3-phosphoshikimate + phosphate [RHEA:21256]
Step 7 of 7: chorismate synthase (EC 4.2.3.5). Genes: aroC (HALOF300_05267, A0A7M4DSW5)
  5-O-(1-carboxyvinyl)-3-phosphoshikimate = chorismate + phosphate [RHEA:21020]
